Organism: Lactuca sativa
Source: MapMan bin assignment (PLAZA 5.0)

Genes assigned to this bin (1):
- Lsat_1_v5_gn_3_79681

MapMan bin: RNA biosynthesis > RNA polymerase II-dependent transcription > transcription elongation > ELONGATOR transcription elongation complex > component ELP5
Identifier: 15.3.5.2.5
Parent bin: RNA biosynthesis > RNA polymerase II-dependent transcription > transcription elongation > ELONGATOR transcription elongation complex
